RNA polymerase in Candidatus Minimicrobia vallesae

Genome GCF_018866205.1 (Other_Bacteria); 4 of 16 orthologous groups present.

- RpoA, DNA-directed RNA polymerase, alpha subunit/40 kD subunit (COG0202): KOY49_RS02375 (WP_232736547.1, 165 aa)
- RpoB, DNA-directed RNA polymerase, beta subunit/140 kD subunit (COG0085): KOY49_RS02690 (WP_232735895.1, 202 aa), KOY49_RS02695 (WP_232735896.1, 315 aa), KOY49_RS02700 (WP_232735897.1, 49 aa)
- RpoC, DNA-directed RNA polymerase, beta' subunit/160 kD subunit (COG0086): KOY49_RS02650 (WP_232736564.1, 131 aa), KOY49_RS02655 (WP_269802114.1, 140 aa), KOY49_RS02670 (WP_232735893.1, 83 aa), KOY49_RS02675 (WP_232735894.1, 524 aa), KOY49_RS04970 (WP_269802115.1, 86 aa)
- RpoD, DNA-directed RNA polymerase, sigma subunit (sigma70/sigma32) (COG0568): KOY49_RS00355 (WP_129635320.1, 320 aa), KOY49_RS01650 (WP_129632578.1, 350 aa)
Not found in this genome: RpoE (COG1595), RpoE (COG3343), RpoEps (COG5503), RpoF (COG1460), RpoN (COG1508), RpoZ (COG1758), FliA (COG1191), RPB5 (COG2012), RPB7 (COG1095), RPB9 (COG1594), RPB11 (COG1761), RPC10 (COG1996)
